CTP biosynthesis via de novo pathway in Pseudomonas mucidolens

Class: Pyrimidine metabolism. Proteins placed by automatic annotation (unreviewed entries).

Sub-pathway: UDP from UMP (UMPK route)
Step 1 of 1: UMP kinase (EC 2.7.4.22). Genes: pyrH (SAMN05216202_3424, A0A1H2NDZ7)
  UMP + ATP = UDP + ADP [RHEA:24400]

Sub-pathway: CTP from UDP
Step 2 of 2: CTP synthase (glutamine hydrolyzing) (EC 6.3.4.2). Genes: SAMN05216202_0578 (A0A1H2LW44)
  UTP + L-glutamine + ATP + H2O = CTP + L-glutamate + ADP + phosphate + 2 H(+) [RHEA:26426]
Step 2 of 2: CTP synthase (glutamine hydrolyzing) (EC 6.3.4.2). Genes: pyrG (SAMN05216202_3407, A0A1H2NBS9)
  UTP + L-glutamine + ATP + H2O = CTP + L-glutamate + ADP + phosphate + 2 H(+) [RHEA:26426]
  UTP + NH4(+) + ATP = CTP + ADP + phosphate + 2 H(+) [RHEA:16597]
  L-glutamine + H2O = L-glutamate + NH4(+) [RHEA:15889]
